Organism: Yersinia pestis. Proteins placed by automatic annotation (unreviewed entries).

Sub-pathway: CDP-diacylglycerol from sn-glycerol 3-phosphate
Step 2 of 3: 1-acylglycerol-3-phosphate O-acyltransferase (EC 2.3.1.51). Genes: parF (YPO0672, A0A2S9PLT4), plsC2 (YP_2988, A0AAX2I7K3)
  a 1-acyl-sn-glycero-3-phosphate + an acyl-CoA = a 1,2-diacyl-sn-glycero-3-phosphate + CoA [RHEA:19709]
Step 3 of 3: phosphatidate cytidylyltransferase (EC 2.7.7.41). Genes: ynbB (YPO2816, A0A3N4B0N5), cds (YPO1050, A0A5P8YDD1)
  a 1,2-diacyl-sn-glycero-3-phosphate + CTP + H(+) = a CDP-1,2-diacyl-sn-glycerol + diphosphate [RHEA:16229]

Not placed at a step:
Other members. Genes: cdsA1 (YP_0865, A0A0H2W2D5), cdsA2 (YP_2800, A0AAP0VNL6)

Pathway: CDP-diacylglycerol biosynthesis (phospholipid metabolism) in Yersinia pestis.
